Glyoxylate and dicarboxylate metabolism - Corynebacterium casei
KEGG pathway ccg00630
Organism: Corynebacterium casei (Prokaryotes > Bacteria > Actinomycetota > Corynebacterium)
Genes are placed on KEGG's reference pathway by orthology. The organism may not use every step.
Class: Metabolism > Carbohydrate metabolism

[Glyoxylate cycle (module M00012, partly present)]
1) Acetyl-CoA + Oxaloacetate <=> Citrate. Citrate + CoA <=> Acetyl-CoA + H2O + Oxaloacetate (R00351, EC 2.3.3.1). Catalysed by citrate synthase: gltA (CCASEI_10265).
2) Citrate <=> cis-Aconitate. Citrate <=> cis-Aconitate + H2O (R01325, EC 4.2.1.3). Catalysed by aconitate hydratase: acnA (CCASEI_04230), CCASEI_07340.
3) cis-Aconitate <=> Isocitrate. Isocitrate <=> cis-Aconitate + H2O (R01900, EC 4.2.1.3). Catalysed by aconitate hydratase: acnA, CCASEI_07340.
4) Isocitrate => Glyoxylate. Reaction R00479. No gene is listed for this step.
5) Acetyl-CoA + Glyoxylate => (S)-Malate. Reaction R00472 or R00473 then R10612. No gene is listed for this step.
6) (S)-Malate <=> Oxaloacetate. (S)-Malate + NAD+ <=> Oxaloacetate + NADH + H+ (R00342, EC 1.1.1.37). Catalysed by malate dehydrogenase: CCASEI_11010.

[Further reactions]
- Acetyl-CoA => Acetoacetyl-CoA. 2 Acetyl-CoA <=> CoA + Acetoacetyl-CoA (R00238, EC 2.3.1.9). Catalysed by acetyl-CoA C-acetyltransferase: CCASEI_04155, CCASEI_13800.
- Propanoyl-CoA => (S)-Methylmalonyl-CoA. ATP + Propanoyl-CoA + HCO3- <=> ADP + Orthophosphate + (S)-Methylmalonyl-CoA (R01859, EC 6.4.1.3). Catalysed by acetyl-CoA/propionyl-CoA/long-chain acyl-CoA carboxylase, biotin carboxylase, biotin carboxyl carrier protein: CCASEI_13285, CCASEI_03530; propionyl-CoA/long-chain acyl-CoA carboxylase carboxyl transferase subunit: CCASEI_03595, CCASEI_03600; acyl-CoA carboxylase epsilon subunit: CCASEI_03590.
- Glycolate + Oxygen <=> Glyoxylate + Hydrogen peroxide (R00475, EC 1.1.3.15). Catalysed by glycolate dehydrogenase FAD-linked subunit: CCASEI_02485.
- Hydrogen peroxide => Oxygen. 2 Hydrogen peroxide <=> Oxygen + 2 H2O (R00009, EC 1.11.1.6). Catalysed by catalase: CCASEI_01650.
- Glycine => L-Serine. 5,10-Methylenetetrahydrofolate + Glycine + H2O <=> Tetrahydrofolate + L-Serine (R00945, EC 2.1.2.1). Catalysed by glycine hydroxymethyltransferase: CCASEI_09590.
- Glycine => Ammonia. Glycine + Tetrahydrofolate + NAD+ <=> 5,10-Methylenetetrahydrofolate + Ammonia + CO2 + NADH + H+ (R01221, EC 1.4.1.27). Catalysed by glycine cleavage system P protein (glycine dehydrogenase): CCASEI_05315; dihydrolipoyl dehydrogenase: CCASEI_02080; glycine cleavage system T protein (aminomethyltransferase): CCASEI_05310; glycine cleavage system H protein: CCASEI_05295.
- Formate <=> CO2. Formate + NAD+ <=> H+ + CO2 + NADH (R00519, EC 1.17.1.9). Catalysed by formate dehydrogenase major subunit: CCASEI_09160, CCASEI_09165; formate dehydrogenase iron-sulfur subunit: CCASEI_09155.
- 2-Oxoglutarate + Glyoxylate => 2-Hydroxy-3-oxoadipate. 2-Hydroxy-3-oxoadipate + CO2 <=> 2-Oxoglutarate + Glyoxylate (R00474, EC 2.2.1.5). Catalysed by multifunctional 2-oxoglutarate metabolism enzyme: kgd (CCASEI_08945).
- Glycolate => Glyoxylate. Glycolate + Acceptor <=> Glyoxylate + Reduced acceptor (R00476, EC 1.1.99.14). Catalysed by glycolate dehydrogenase FAD-linked subunit: CCASEI_02485.
- L-Glutamate => L-Glutamine. ATP + L-Glutamate + Ammonia <=> ADP + Orthophosphate + L-Glutamine (R00253, EC 6.3.1.2). Catalysed by glutamine synthetase: CCASEI_04880, CCASEI_04915, CCASEI_05210, CCASEI_05270.
- D-Glycerate => 2-Phospho-D-glycerate. D-Glycerate + ATP <=> 2-Phospho-D-glycerate + ADP (R08572, EC 2.7.1.165). Catalysed by glycerate 2-kinase: CCASEI_05820, CCASEI_10555.
- Acetate => Acetyl-CoA. ATP + Acetate + CoA <=> AMP + Diphosphate + Acetyl-CoA (R00235, EC 6.2.1.1). Catalysed by acetyl-CoA synthetase: CCASEI_04175.
- N-Formylderivatives => Formate. Formamide + H2O <=> Formate + Ammonia (R00524, EC 3.5.1.49). Catalysed by formamidase: amiF (CCASEI_00230).

[Compounds on the reference map, across all species]
Oxygen; CO2; Ammonia; Pyruvate; Acetyl-CoA; L-Glutamate; 2-Oxoglutarate; Hydrogen peroxide; Acetate; Oxaloacetate; Glycine; Succinate; Glyoxylate; Formate; L-Glutamine; L-Serine; Succinyl-CoA; Propanoyl-CoA; Glycerone phosphate; Butanoyl-CoA; (S)-Malate; Citrate; Glycolate; Hydroxypyruvate; 3-Phospho-D-glycerate; Oxalate; D-Glycerate; Glycolaldehyde; Isocitrate; Oxalyl-CoA; Acetoacetyl-CoA; cis-Aconitate; meso-Tartaric acid; 2-Phospho-D-glycerate; (S)-Methylmalonyl-CoA; Formyl-CoA; Crotonoyl-CoA; Pentanoyl-CoA; (R,R)-Tartaric acid; Dihydroxyfumarate; 2-Phosphoglycolate; 4-Hydroxy-2-oxoglutarate; 2-Hydroxy-3-oxopropanoate; D-Ribulose 1,5-bisphosphate; (R)-Methylmalonyl-CoA; Ethylene glycol; Mesaconate; 3-Ethylmalate; 3-Oxalomalate; 3-Propylmalate; Formyl phosphate; 2-Hydroxy-3-oxoadipate; 2-Hydroxy-3-oxosuccinate; trans-2,3-Epoxysuccinate; (R)-3-Hydroxybutanoyl-CoA; L-threo-3-Methylaspartate; L-Malyl-CoA; L-erythro-3-Methylmalyl-CoA; 2-Methylfumaryl-CoA; N-Formylderivatives; (2S)-Ethylmalonyl-CoA; (2S)-Methylsuccinyl-CoA; (2R)-Ethylmalonyl-CoA; D-Ribulose 1-phosphate

[Modules complete in this genome]
- Glycine cleavage system (M00621)

[Related pathways]
- Glycolysis / Gluconeogenesis; Citrate cycle (TCA cycle); Pentose phosphate pathway; Ascorbate and aldarate metabolism; Fatty acid degradation; Purine metabolism; Alanine, aspartate and glutamate metabolism; Glycine, serine and threonine metabolism; Pyruvate metabolism; Carbon fixation by Calvin cycle; Vitamin B6 metabolism; Nitrogen metabolism
